Ptprf
Organism: Rattus norvegicus (translated from human by orthology)
Modification: dephosphorylation
Protein name: Receptor-type tyrosine-protein phosphatase F

Substrates and sites (the sources may list a subunit or partner of the modifying enzyme):
Akt1: Ser473 [SIGNOR; PMID 15896785]; Ser473 [SIGNOR; PMID 15896785]
Fyn: Tyr420 [SIGNOR; PMID 12496362]
Insr: Tyr1000 [SIGNOR; PMID 10734133, 1303753]; Tyr1186 [SIGNOR; PMID 10734133, 1303753]; Tyr1190 [SIGNOR; PMID 10734133, 1303753]; Tyr1191 [SIGNOR; PMID 10734133, 1303753]
Ret: Tyr1063 [SIGNOR; PMID 11121408]; Tyr1063 [SIGNOR; PMID 11121408]